# One Carbon Pool by Folate (SMP0548912)

Organism: Escherichia coli (strain B / BL21-DE3)
Category: Metabolite Pathway / Metabolic

## Summary
Dihydrofolic acid, a product of the folate biosynthesis pathway, can be metabolized by multiple enzymes. Dihydrofolic acid can be reduced by a NADP-driven dihydrofolate reductase resulting in a NADPH, hydrogen ion and folic acid. Dihydrofolic acid can also be reduced by an NADPH-driven dihydrofolate reductase resulting in a NADP and a tetrahydrofolic acid. Folic acid can also produce a tetrahydrofolic acid through a NADPH-driven dihydrofolate reductase. Dihydrofolic acid also interacts with 5-thymidylic acid through a thymidylate synthase resulting in the release of dUMP and 5,10-methylene-THF Tetrahydrofolic acid can be converted into 5,10-methylene-THF through two different reversible reactions. Tetrahydrofolic acid interacts with a S-Aminomethyldihydrolipoylprotein through a aminomethyltransferase resulting in the release of ammonia, a dihydrolipoylprotein and 5,10-Methylene-THF Tetrahydrofolic acid interacts with L-serine through a glycine hydroxymethyltransferase resulting in a glycine, water and 5,10-Methylene-THF. The compound 5,10-methylene-THF reacts with an NADPH dependent methylenetetrahydrofolate reductase [NAD(P)H] resulting in NADP and 5-Methyltetrahydrofolic acid. This compound interacts with homocysteine through a methionine synthase resulting in L-methionine and tetrahydrofolic acid. Tetrahydrofolic acid can be metabolized into 10-formyltetrahydrofolate through 4 different enzymes: 1.- Tetrahydrofolic acid interacts with FAICAR through a phosphoribosylaminoimidazolecarboxamide formyltransferase resulting in a 1-(5'-Phosphoribosyl)-5-amino-4-imidazolecarboxamide and a 10-formyltetrahydrofolate 2.-Tetrahydrofolic acid interacts with 5'-Phosphoribosyl-N-formylglycinamide through a phosphoribosylglycinamide formyltransferase 2 resulting in a Glycineamideribotide and a 10-formyltetrahydrofolate 3.-Tetrahydrofolic acid interacts with Formic acid through a formyltetrahydrofolate hydrolase resulting in water and a 10-formyltetrahydrofolate 4.-Tetrahydrofolic acid interacts with N-formylmethionyl-tRNA(fMet) through a 10-formyltetrahydrofolate:L-methionyl-tRNA(fMet) N-formyltransferase resulting in a L-methionyl-tRNA(Met) and a 10-formyltetrahydrofolate 10-formyltetrahydrofolate can interact with a hydrogen ion through a bifunctional 5,10-methylene-tetrahydrofolate dehydrogenase resulting in water and 5,10-methenyltetrahydrofolic acid. Tetrahydrofolic acid can be metabolized into 5,10-methenyltetrahydrofolic acid by reacting with a 5'-phosphoribosyl-a-N-formylglycineamidine through a phosphoribosylglycinamide formyltransferase 2 resulting in water, glycineamideribotide and 5,10-methenyltetrahydrofolic acid. The latter compound can either interact with water through an aminomethyltransferase resulting in a N5-Formyl-THF, or it can interact with a NADPH driven bifunctional 5,10-methylene-tetrahydrofolate dehydrogenase resulting in a NADP and 5,10-Methylene THF.

## Reactions among these elements
1. Homocysteine + 5-Methyltetrahydrofolic acid => L-Methionine + Tetrahydrofolic acid; enzyme: Methionine synthase, methionine synthase
2. 5'-phosphoribosyl-a-N-formylglycineamidine + Tetrahydrofolic acid => Water + Glycineamideribotide + 5,10-Methenyltetrahydrofolic acid; enzyme: phosphoribosylglycinamide formyltransferase 2
3. Water + 5,10-Methenyltetrahydrofolic acid => N5-Formyl-THF; enzyme: aminomethyltransferase, Aminomethyltransferase
4. Tetrahydrofolic acid + 5'-Phosphoribosyl-N-formylglycinamide => Water + 5,10-Methenyltetrahydrofolic acid + Glycineamideribotide; enzyme: phosphoribosylglycinamide formyltransferase 2
5. Tetrahydrofolic acid + 5'-Phosphoribosyl-N-formylglycinamide => 10-Formyltetrahydrofolate + Glycineamideribotide; enzyme: phosphoribosylglycinamide formyltransferase 2
6. S-Aminomethyldihydrolipoylprotein; + Tetrahydrofolic acid <=> 5,10-Methylene-THF + Ammonia + dihydrolipoylprotein; enzyme: aminomethyltransferase, Aminomethyltransferase
7. dUMP + 5,10-Methylene-THF => 5-Thymidylic acid + Dihydrofolic acid; enzyme: Thymidylate synthase, thymidylate synthase
8. Dihydrofolic acid + NADP <=> Folic acid + NADPH; enzyme: Dihydrofolate reductase, dihydrofolate reductase
9. Folic acid + 2 NADPH + 2 Hydrogen Ion => Tetrahydrofolic acid + 2 NADP; enzyme: dihydrofolate reductase
10. Tetrahydrofolic acid + NADP <=> Dihydrofolic acid + NADPH; enzyme: Dihydrofolate reductase, dihydrofolate reductase
11. L-Serine + Tetrahydrofolic acid => Water + Glycine + 5,10-Methylene-THF; enzyme: Serine hydroxymethyltransferase
12. Glycine + Water + 5,10-Methylene-THF => L-Serine + Tetrahydrofolate; enzyme: Serine hydroxymethyltransferase

## Proteins
Phosphoribosylglycinamide formyltransferase 2; Bifunctional protein folD; Bifunctional polymyxin resistance protein ArnA; Formyltetrahydrofolate deformylase; Bifunctional purine biosynthesis protein PURH; Methionyl-tRNA formyltransferase; Methionine synthase; 5,10-methylenetetrahydrofolate reductase; Thymidylate synthase; Serine hydroxymethyltransferase; Dihydrofolate reductase; Aminomethyltransferase

## Genes in the diagram
purT, folD, arnA, purU, purH, fmt, metH, metF, thyA, glyA, folA, gcvT

## Compounds and other labels in the diagram
1-(5'-Phosphoribosyl)-5-amino-4-imidazolecarboxamide; 10-Formyltetrahydrofolate; 4-Amino-4-deoxy-L-arabinose; 5'-phosphoribosyl-a-N-formylglycineamidine; 5'-Phosphoribosyl-N-formylglycinamide; 5,10-Methenyltetrahydrofolic acid; 5,10-Methylene-THF; 5-Methyltetrahydrofolic acid; 5-Thymidylic acid; aminomethyltransferase; Ammonia; Dihydrofolic acid; dihydrolipoylprotein; FAICAR; Folic acid; Formic acid; Glycine; Glycineamideribotide; Homocysteine; Hydrogen Ion; L-Methionine; L-methionyl-tRNA(Met); L-Serine; N-formylmethionyl-tRNA(fMet); N5-Formyl-THF; NADP; NADPH; S-Aminomethyldihydrolipoylprotein;; Tetrahydrofolate; Tetrahydrofolic acid; UDP-4-Deoxy-4-formamido-β-L-arabinose; Water

## References
PMID 8117714, PMID 9097040, PMID 9278503, PMID 1748668, PMID 16738553, PMID 11706007, PMID 9205837, PMID 8226647, PMID 8282700, PMID 8905232, PMID 2687276